MapMan bin: Protein homeostasis > ubiquitin-proteasome system > N-degron pathways > Pro/N-degron pathway > GID ubiquitination complex > deubiquitinase component (GID6/UBP14)
Species: Zostera marina
Database: MapMan bin assignment (PLAZA 5.0)
Identifier: 19.2.1.3.1.6
Parent bin: Protein homeostasis > ubiquitin-proteasome system > N-degron pathways > Pro/N-degron pathway > GID ubiquitination complex

Genes assigned to this bin (1):
- Zosma02g19560
